EMBL GEMs Oscillochloris trichoides DG 6: Aromatic Compounds Degradation, B Ketoadipate pathway
Organism: Oscillochloris trichoides DG 6
4 reactions and 2 genes.
The model file names no subsystems; reactions are grouped by the subsystem or pathway that their identifiers have in BiGG, VMH, KEGG or MetaCyc, so a group may be only a fragment of its pathway.

1. 3-oxoadipate enol-lactone hydrolase (OXOAEL), EC 3.1.1.24
   H2O + 5-Oxo-4,5-dihydrofuran-2-acetate -> H+ + 3-Oxoadipate  (cytosol)
   Genes: WP_006561551.1 or WP_006561642.1

2. 3-oxoadipate CoA-transferase (3OADPCOAT), EC 2.8.3.6
   Succinyl-CoA + 3-Oxoadipate -> 3-Oxoadipyl-CoA + Succinate  (cytosol)

3. Protocatechuate 3 4 dioxygenase (PCADYOX), EC 1.13.11.3
   O2 + 3,4-Dihydroxybenzoate -> 2 H+ + Cis,cis-Butadiene-1,2,4-tricarboxylate  (cytosol)

4. MUCCY kt (MUCCY_kt), EC 5.5.1.2
   H+ + Cis,cis-Butadiene-1,2,4-tricarboxylate -> 4-Carboxymuconolactone  (cytosol)